Glutathione biosynthesis in Microbulbifer thermotolerans

Class: Sulfur metabolism. Proteins placed by automatic annotation (unreviewed entries).

Sub-pathway: glutathione from L-cysteine and L-glutamate
Step 1 of 2: glutamate--cysteine ligase (EC 6.3.2.2). Genes: gshA (A3224_15700, A0A143HR12)
  L-cysteine + L-glutamate + ATP = gamma-L-glutamyl-L-cysteine + ADP + phosphate + H(+) [RHEA:13285]
Step 2 of 2: glutathione synthase (EC 6.3.2.3). Genes: gshB (A3224_01010, A0A143HIL2)
  gamma-L-glutamyl-L-cysteine + glycine + ATP = glutathione + ADP + phosphate + H(+) [RHEA:13557]
